Organism: Ceratophyllum demersum
Source: MapMan bin assignment (PLAZA 5.0)

Subunit alpha (2):
CDE06G0995, CDE08G1067

Subunit beta (3):
CDE01G0828 CDE05G1938 CDE12G0519

MapMan bin: Photosynthesis > photophosphorylation > chlororespiration > NADH dehydrogenase-like (NDH) complex > assembly and maintenance > Cpn60 chaperonin heterodimer
Identifier: 1.1.8.1.6.2
Parent bin: Photosynthesis > photophosphorylation > chlororespiration > NADH dehydrogenase-like (NDH) complex > assembly and maintenance
Child terms with annotated genes: Photosynthesis > photophosphorylation > chlororespiration > NADH dehydrogenase-like (NDH) complex > assembly and maintenance > Cpn60 chaperonin heterodimer > subunit alpha (2); Photosynthesis > photophosphorylation > chlororespiration > NADH dehydrogenase-like (NDH) complex > assembly and maintenance > Cpn60 chaperonin heterodimer > subunit beta (3)
